2060067.5 (emmamglass/ProbioticsAndWomensHealth): D-Glutamine and D-glutamate metabolism
Organism: Chimaeribacter californicus
4 reactions and 6 genes.
The model file names no subsystems; reactions are grouped by the subsystem or pathway that their identifiers have in BiGG, VMH, KEGG or MetaCyc, so a group may be only a fragment of its pathway.
The model names genes by KEGG entries, such as sers:SERRSCBI_20140. These are probably homologs, not this organism's own genes.

- D-Glutamine + H2O => NH3 + D-Glutamate in the cytosol. D-Glutamine amidohydrolase (EC 3.5.1.2, 3.5.1.35, 3.5.1.38), encoded by sers:SERRSCBI_20140 or hht:F506_08165.
- L-Glutamate <=> D-Glutamate in the cytosol. Glutamate Racemase (EC 5.1.1.3), encoded by slq:M495_23920.
- UDP-N-acetylmuramoyl-L-alanine + ATP + D-Glutamate => UDP-N-acetylmuramoyl-L-alanyl-D-glutamate + ADP + Phosphate + H+ in the cytosol. UDP-N-acetylmuramoyl-L-alanine:D-glutamate ligase(ADP-forming) (EC 6.3.2.9), encoded by srl:SOD_c06250.
- UDP-MurNAc + ATP + L-Alanine => UDP-N-acetylmuramoyl-L-alanine + ADP + Phosphate + H+ in the cytosol. UDP-N-acetylmuramate:L-alanine ligase (ADP-forming) (EC 6.3.2.8), encoded by hmo:HM1_2060 or sof:NCTC11214_00761.

Genes: sers:SERRSCBI_20140, hht:F506_08165, hmo:HM1_2060, sof:NCTC11214_00761, slq:M495_23920, srl:SOD_c06250